Protein modification > phosphorylation > CMGC protein kinase superfamily > CDK protein kinase families > protein kinase (CDK9)
Cardamine hirsuta, MapMan bin assignment (PLAZA 5.0)

Identifier: 18.4.3.1.8
Parent bin: Protein modification > phosphorylation > CMGC protein kinase superfamily > CDK protein kinase families

Genes assigned to this bin (17):
CARHR003070, CARHR009580, CARHR019300, CARHR033170, CARHR043280, CARHR054480, CARHR055670, CARHR067590, CARHR075970, CARHR079370, CARHR079380, CARHR178900, CARHR229980, CARHR257390, CARHR260970, CARHR262930, CARHR291160
